# Adamts13
Organism: Rattus norvegicus (translated from human by orthology)
Identifier: D4A0T9

Regulation collected from pathway and interaction resources:
Vwf activates Adamts13 [DIP, HINT, HPRD, InnateDB, IntAct, Lit-BM-17, SPIKE, Wang; PMID 18492805, 16221672, 18577516, 25512528, 12775718, 15824096, 17145710]
Signalling regulators without a cited paper, each activates Adamts13: Vwa1 [Wang]
Egr1 induces transcription of Adamts13 [HOCOMOCO, NTNU.Curated, PAZAR, DoRothEA confidence C; PMID 19925787, 22433566]
Elk1 (ETS domain-containing protein Elk-1) induces transcription of Adamts13 [NTNU.Curated; PMID 22433566]
Sp1 (Transcription factor Sp1) induces transcription of Adamts13 [NTNU.Curated; PMID 19925787]